L-phenylalanine degradation in Pseudoalteromonas piratica

Class: Amino-acid degradation. Proteins placed by automatic annotation (unreviewed entries).

Sub-pathway: acetoacetate and fumarate from L-phenylalanine
Step 1 of 6: phenylalanine 4-monooxygenase (EC 1.14.16.1). Genes: phhA (OM33_12855, A0A0A7EH90)
  (6R)-L-erythro-5,6,7,8-tetrahydrobiopterin + L-phenylalanine + O2 = (4aS,6R)-4a-hydroxy-L-erythro-5,6,7,8-tetrahydrobiopterin + L-tyrosine [RHEA:20273]
Step 4 of 6: homogentisate 1,2-dioxygenase (EC 1.13.11.5). Genes: hmgA (OM33_19310, A0A0A7EKZ6)
  homogentisate + O2 = 4-maleylacetoacetate + H(+) [RHEA:15449]

Not placed at a step:
Other members. Genes: OM33_08085 (A0A0A7EEV5)
